Reactions with no subsystem in cyanobacterium UCYN-A (part 3 of 3)
Subsystem of Path2Models BMID000000141476, a genome-scale metabolic model of cyanobacterium UCYN-A. It holds 449 reactions and 192 genes.

306. MNXR23778_i, EC 2.1.1.163
   H(+) + menaquinol-13 + S-adenosyl-L-homocysteine <-> S-adenosyl-L-methionine + demethylmenaquinol-13  (intracellular)
   Genes: MetaCyc_GI71_8_MONOMER

307. MNXR23775_i, EC 2.1.1.163
   H(+) + menaquinol-12 + S-adenosyl-L-homocysteine <-> S-adenosyl-L-methionine + demethylmenaquinol-12  (intracellular)
   Genes: MetaCyc_GI71_8_MONOMER

308. MNXR23690_i, EC 2.1.1.163
   H(+) + menaquinone-7 + S-adenosyl-L-homocysteine <-> demethylmenaquinone-7 + S-adenosyl-L-methionine  (intracellular)

309. MNXR710_i, EC 2.1.1.163
   H(+) + S-adenosyl-L-homocysteine + menaquinol-8 <-> S-adenosyl-L-methionine + 2-demethylmenaquinol-8  (intracellular)
   Genes: MetaCyc_GI71_8_MONOMER

310. MNXR9218_i, EC 2.1.1.195
   2 H(+) + S-adenosyl-L-homocysteine + cobalt-precorrin-6A <-> S-adenosyl-L-methionine + cobalt-precorrin-5B  (intracellular)
   Genes: MetaCyc_GI71_142_MONOMER

311. MNXR9226_i, EC 3.7.1.12
   H2O + cobalt-precorrin-5A <-> H(+) + cobalt-precorrin-5B + acetaldehyde  (intracellular)
   Genes: MetaCyc_GI71_456_MONOMER

312. MNXR23710_i, EC 2.1.1.163
   H(+) + S-adenosyl-L-homocysteine + menaquinol-6 <-> S-adenosyl-L-methionine + demethylmenaquinol-6  (intracellular)
   Genes: MetaCyc_GI71_8_MONOMER

313. MNXR63001_i
   L-glutamate + N-acetylglutaminylglutamine amide <-> L-glutamine zwitterion + N-acetylglutaminylglutamine  (intracellular)
   Genes: MetaCyc_GI71_908_MONOMER

314. MNXR61841_i, EC 6.1.1.24
   H(+) + tRNAGlx + ATP + L-glutamate <-> diphosphate(3-) + AMP + L-glutamyl-tRNAGlx  (intracellular)
   Genes: MetaCyc_GI71_894_MONOMER

315. diphosphate phosphohydrolase, EC 3.6.1.1
   H(+) + 2 phosphate <-> diphosphate(3-) + H2O  (intracellular)
   Genes: MetaCyc_GI71_373_MONOMER

316. MNXR2041_i, EC 6.2.1.2, 6.2.1.3
   diphosphate(3-) + AMP + octanoyl-CoA(4-) <-> CoA + ATP + octanoate  (intracellular)
   Genes: MetaCyc_GI71_1216_MONOMER

317. MNXR62071_i, EC 2.7.7.19
   ATP + messenger RNA <-> diphosphate(3-) + messenger RNA  (intracellular)
   Genes: MetaCyc_GI71_647_MONOMER or MetaCyc_GI71_706_MONOMER

318. MNXR63196_i, EC 6.3.4.19
   2 H(+) + diphosphate(3-) + AMP + a [tRNAIle2]-2-lysidine34 <-> a [tRNAIle2]-cytidine34 + ATP + L-lysinium(1+)  (intracellular)
   Genes: MetaCyc_GI71_966_MONOMER

319. geranylgeranyl-diphosphate:geranylgeranyl-diphosphate geranylgeranyltransferase, EC 2.5.1.-, 2.5.1.99
   2 Geranylgeranyl diphosphate <-> 2 diphosphate(3-) + all-trans-phytoene  (intracellular)
   Genes: MetaCyc_GI71_101_MONOMER

320. MNXR64146_i, EC 6.2.1.-
   diphosphate(3-) + AMP + a (R)-2-hydroxy straight chain 2,3,4-saturated fatty acyl CoA <-> CoA + ATP + a (R)-2-hydroxy straight chain 2,3,4-saturated fatty acid  (intracellular)

321. RXN66-483
   a 2-methyl branched 2,3,4-saturated fatty acid: + CoA + ATP <-> a 2-methyl branched 2,3,4-saturated fatty acyl-CoA: + diphosphate(3-) + AMP  (intracellular)

322. MNXR64141_i, EC 6.2.1.-
   diphosphate(3-) + AMP + a 3-methyl-branched 2,3,4-saturated fatty acyl-CoA <-> CoA + ATP + a 3-methyl-branched 2,3,4-saturated fatty acid  (intracellular)

323. MNXR14612_i, EC 2.7.7.48, 2.7.7.6
   diphosphate(3-) + RNA <-> RNA + ribonucleoside triphosphate  (intracellular)
   Genes: MetaCyc_GI71_568_MONOMER or MetaCyc_GI71_569_MONOMER or MetaCyc_GI71_836_MONOMER or MetaCyc_GI71_1018_MONOMER

324. MNXR17217_i, EC 2.7.7.56, 2.7.7.8
   RNA + ribonucleoside diphosphate <-> RNA + phosphate  (intracellular)
   Genes: MetaCyc_GI71_647_MONOMER or MetaCyc_GI71_706_MONOMER or MetaCyc_GI71_466_MONOMER

325. 2'-Deoxyribonucleoside triphosphate:oxydized-thioredoxin 2'-oxidoreductase, EC 1.17.4.2
   thioredoxin + ribonucleoside triphosphate <-> thioredoxin disulfide + H2O + 2'-deoxyribonucleoside triphosphate  (intracellular)
   Genes: MetaCyc_GI71_1208_MONOMER

326. O3-acetyl-L-serine:thiosulfate 2-amino-2-carboxyethyltransferase (reducing, L-cysteine-forming), EC 2.5.1.47, 2.5.1.49, 4.2.99.8
   H(+) + thioredoxin + trioxidosulfanidosulfate(1-) + O-acetyl-L-serine zwitterion <-> thioredoxin disulfide + acetate + L-cysteine zwitterion + HSO(3)(-)  (intracellular)
   Genes: UCYN_02390 or UCYN_11830

327. O3-Acetyl-L-serine acetate-lyase (adding hydrogen sulfide), EC 2.5.1.47
   2 H(+) + acetate + L-selenocysteine zwitterion <-> H(+) + O-acetyl-L-serine zwitterion + hydrogen selenide  (intracellular)
   Genes: MetaCyc_GI71_1150_MONOMER or MetaCyc_GI71_227_MONOMER

328. MNXR21031_i
   (5-hydroxyindol-3-yl)acetaldehyde + L-cysteine zwitterion <-> 5-hydroxyindole thiazolidine carboxylate + H2O  (intracellular)

329. MNXR23192_i
   H(+) + HSO(3)(-) <-> HSO(3)(-)  (intracellular)

330. MNXR21811_i, EC 1.8.99.1
   3 H2O + [DsrC] persulfide <-> HSO(3)(-) + a DsrC protein with an intramolecular disulfide bond  (intracellular)
   Genes: MetaCyc_GI71_956_MONOMER

331. MNXR21792_i
   a DsrC protein with an intramolecular disulfide bond <-> a DsrC sulfur carrier protein  (intracellular)

332. MNXR21790_i, EC 1.8.99.1
   3 H2O + [DsrC] persulfide <-> HSO(3)(-) + a DsrC sulfur carrier protein  (intracellular)
   Genes: MetaCyc_GI71_956_MONOMER

333. MNXR63926_i, EC 1.11.1.15
   thioredoxin + alkyl hydroperoxide <-> thioredoxin disulfide + H2O + a primary alcohol  (intracellular)
   Genes: MetaCyc_GI71_462_MONOMER or MetaCyc_GI71_763_MONOMER or MetaCyc_GI71_771_MONOMER

334. MNXR61450_i, EC 1.11.1.15
   [protein]-disulfide + H2O + a primary alcohol <-> alkyl hydroperoxide + 2 peptidyl-cysteine  (intracellular)
   Genes: MetaCyc_GI71_462_MONOMER or MetaCyc_GI71_763_MONOMER or MetaCyc_GI71_771_MONOMER

335. 2'-Deoxyribonucleoside diphosphate:oxidized-thioredoxin 2'-oxidoreductase, EC 1.17.4.1
   thioredoxin + ribonucleoside diphosphate <-> thioredoxin disulfide + H2O + 2'-deoxyribonucleoside diphosphate  (intracellular)
   Genes: MetaCyc_GI71_404_MONOMER or MetaCyc_GI71_1208_MONOMER

336. ferredoxin:thioredoxin disulfide oxidoreductase, EC 1.8.7.2
   thioredoxin + 2 oxidized ferredoxin <-> thioredoxin disulfide + 2 reduced ferredoxin  (intracellular)
   Genes: MetaCyc_GI71_293_MONOMER

337. MNXR61467_i, EC 1.3.7.5
   reduced ferredoxin + biliverdin(2-) <-> (3Z)-phycocyanobilin + oxidized ferredoxin  (intracellular)
   Genes: MetaCyc_GI71_278_MONOMER

338. plastocyanin:ferredoxin oxidoreductase (light-dependent), EC 1.97.1.12
   reduced ferredoxin + an oxidized plastocyanin <-> oxidized ferredoxin + hnu + a reduced plastocyanin  (intracellular)
   Genes: MetaCyc_GI71_689_MONOMER or MetaCyc_GI71_690_MONOMER

339. L-glutamate:ferredoxin oxidoreductase (deaminating), EC 1.4.7.1
   3 H(+) + NH4(+) + 2 reduced ferredoxin + 2-oxoglutarate <-> 2 oxidized ferredoxin + H2O + L-glutamate  (intracellular)
   Genes: MetaCyc_GI71_351_MONOMER

340. MNXR37110_i, EC 6.3.2.17
   ATP + an N10-formyl-tetrahydrofolate + L-glutamate <-> ADP + an N10-formyl-tetrahydrofolate + phosphate  (intracellular)
   Genes: MetaCyc_GI71_229_MONOMER

341. MNXR37935_i, EC 6.3.2.17
   a 5,10-methylene-tetrahydrofolate + ATP + L-glutamate <-> a 5,10-methylene-tetrahydrofolate + ADP + phosphate  (intracellular)
   Genes: MetaCyc_GI71_229_MONOMER

342. MNXR37108_i, EC 6.3.2.17
   a tetrahydrofolate-glutamate + ATP + L-glutamate <-> a tetrahydrofolate-glutamate + ADP + phosphate  (intracellular)
   Genes: MetaCyc_GI71_229_MONOMER

343. ATP:nucleoside-diphosphate phosphotransferase, EC 2.7.4.6
   H(+) + ATP + ribonucleoside diphosphate <-> ribonucleoside triphosphate + ADP  (intracellular)
   Genes: MetaCyc_GI71_1203_MONOMER

344. MNXR20176_i, EC 6.3.4.15
   a biotinylated [BCCP monomer] + diphosphate(3-) + AMP <-> a [biotin-carboxyl-carrier protein monomer] + ATP + biotin  (intracellular)
   Genes: MetaCyc_GI71_50_MONOMER

345. MNXR21418_i, EC 2.7.7.80
   a carboxy-adenylated small subunit of molybdopterin synthase + diphosphate(3-) <-> a small subunit of molybdopterin synthase + ATP  (intracellular)

346. MNXR63502_i, EC 2.7.7.75
   H(+) + ATP + molybdopterin(3-) <-> diphosphate(3-) + adenylyl-molybdopterin  (intracellular)

347. adenylyl-molybdopterin:molybdate molybdate transferase (AMP-forming), EC 2.10.1.1
   H(+) + molybdic acid + adenylyl-molybdopterin <-> 3 H(+) + AMP + H2O + MoO2-molybdopterin cofactor  (intracellular)

348. MNXR24304_i, EC 2.1.3.-
   diphosphate(3-) + AMP + MONOMER0-4166 + phosphate <-> carbamoyl phosphate(2-) + EG10487-MONOMER + ATP  (intracellular)
   Genes: MetaCyc_GI71_574_MONOMER

349. MNXR20969_i, EC 1.1.1.100
   H(+) + a 3-oxo-cis-Δ9-hexadecenoyl-[acp] + NADPH <-> a 3R-hydroxy cis Δ9-hexadecenoyl-[acp] + NADP(+)  (intracellular)
   Genes: MetaCyc_GI71_791_MONOMER

350. MNXR20970_i, EC 4.2.1.59
   a 3R-hydroxy cis Δ9-hexadecenoyl-[acp] <-> a trans-Δ3-cis-Δ9-hexadecenoyl-[acp] + H2O  (intracellular)

351. MNXR62742_i, EC 1.1.1.100
   H(+) + NADPH + a 3-oxo-docosapentaenoyl [acp] <-> NADP(+) + 3R-hydroxy-docosapentaenoyl [acp]  (intracellular)
   Genes: MetaCyc_GI71_791_MONOMER

352. MNXR64056_i, EC 1.1.1.100
   H(+) + a cis,cis-delta7,25-3-oxo-C44:2-[acp] + NADPH <-> a cis,cis-delta7,25-3-hydroxyC44:2-[acp] + NADP(+)  (intracellular)
   Genes: MetaCyc_GI71_791_MONOMER

353. MNXR20655_i, EC 1.8.4.-
   2 glutathione + an oxidized glutaredoxin <-> glutathione disulfide(2-) + a reduced glutaredoxin  (intracellular)

354. MNXR62674_i, EC 1.8.4.9
   3 H(+) + selenous acid + AMP + glutathione disulfide(2-) <-> 2 H(+) + adenosine 5'-phosphoselenate + 2 glutathione  (intracellular)

355. S-(2-Hydroxyacyl)glutathione hydrolase, EC 3.1.2.6
   H2O + S-(2-hydroxyacyl)glutathione <-> glutathione + 2-hydroxy carboxylate  (intracellular)
   Genes: MetaCyc_GI71_686_MONOMER

356. R07465
   2-iminoacetate + C15815 + L-tyrosine zwitterion <-> 4-methyl-5-(2-phosphonatooxyethyl)thiazole(2-)  (intracellular)
   Genes: UCYN_06800

357. R07464
   4-methyl-5-(2-phosphonatooxyethyl)thiazole(2-) <-> C15815 + 1-deoxy-D-xylulose 5-phosphate(2-) + L-tyrosine zwitterion  (intracellular)
   Genes: UCYN_06800

358. MNXR61744_i, EC 3.4.11.18
   H2O + a protein with N-terminal methionine <-> L-methionine zwitterion + a peptide  (intracellular)
   Genes: MetaCyc_GI71_989_MONOMER or MetaCyc_GI71_166_MONOMER

359. MNXR61807_i, EC 3.4.24.-, 3.4.24.55, 3.4.24.76, 3.4.24.77
   H2O + protein polypeptide chain <-> a peptide  (intracellular)
   Genes: MetaCyc_GI71_695_MONOMER

360. MNXR61783_i, EC 3.4.21.83, 3.4.24.16, 3.4.24.70
   oligopeptide <-> a peptide  (intracellular)
   Genes: MetaCyc_GI71_695_MONOMER or MetaCyc_GI71_1171_MONOMER

361. MNXR61742_i, EC 3.4.11.15, 3.4.11.20, 3.4.11.21, 3.4.11.3, 3.4.11.6, 3.4.18.1, 3.4.21.-, 3.4.21.1, 3.4.21.10, 3.4.21.100, 3.4.21.102, 3.4.21.103, 3.4.21.106, 3.4.21.107, 3.4.21.108, 3.4.21.109, 3.4.21.112, 3.4.21.117, 3.4.21.118, 3.4.21.12, 3.4.21.19, 3.4.21.2, 3.4.21.20, 3.4.21.25, 3.4.21.26, 3.4.21.3, 3.4.21.34, 3.4.21.35, 3.4.21.36, 3.4.21.37, 3.4.21.39, 3.4.21.4, 3.4.21.48, 3.4.21.49, 3.4.21.50, 3.4.21.53, 3.4.21.57, 3.4.21.59, 3.4.21.61, 3.4.21.62, 3.4.21.63, 3.4.21.64, 3.4.21.65, 3.4.21.66, 3.4.21.67, 3.4.21.70, 3.4.21.71, 3.4.21.76, 3.4.21.78, 3.4.21.79, 3.4.21.80, 3.4.21.81, 3.4.21.82, 3.4.21.90, 3.4.21.91, 3.4.21.92, 3.4.21.93, 3.4.21.94, 3.4.21.96, 3.4.21.97, 3.4.21.99, 3.4.22.1, 3.4.22.10, 3.4.22.15, 3.4.22.16, 3.4.22.2, 3.4.22.25, 3.4.22.27, 3.4.22.3, 3.4.22.30, 3.4.22.31, 3.4.22.32, 3.4.22.33, 3.4.22.34, 3.4.22.35, 3.4.22.37, 3.4.22.38, 3.4.22.39, 3.4.22.41, 3.4.22.42, 3.4.22.43, 3.4.22.44, 3.4.22.46, 3.4.22.47, 3.4.22.48, 3.4.22.50, 3.4.22.51, 3.4.22.52, 3.4.22.6, 3.4.22.67, 3.4.22.7, 3.4.22.8, 3.4.23.1, 3.4.23.12, 3.4.23.16, 3.4.23.18, 3.4.23.19, 3.4.23.2, 3.4.23.20, 3.4.23.21, 3.4.23.22, 3.4.23.23, 3.4.23.24, 3.4.23.25, 3.4.23.26, 3.4.23.28, 3.4.23.29, 3.4.23.3, 3.4.23.30, 3.4.23.31, 3.4.23.32, 3.4.23.34, 3.4.23.40, 3.4.23.41, 3.4.23.42, 3.4.23.44, 3.4.23.47, 3.4.23.49, 3.4.23.5, 3.4.24.1, 3.4.24.11, 3.4.24.12, 3.4.24.15, 3.4.24.17, 3.4.24.18, 3.4.24.20, 3.4.24.21, 3.4.24.22, 3.4.24.23, 3.4.24.24, 3.4.24.25, 3.4.24.26, 3.4.24.27, 3.4.24.28, 3.4.24.29, 3.4.24.30, 3.4.24.31, 3.4.24.33, 3.4.24.34, 3.4.24.35, 3.4.24.36, 3.4.24.37, 3.4.24.38, 3.4.24.39, 3.4.24.40, 3.4.24.41, 3.4.24.42, 3.4.24.43, 3.4.24.44, 3.4.24.45, 3.4.24.46, 3.4.24.47, 3.4.24.48, 3.4.24.49, 3.4.24.50, 3.4.24.51, 3.4.24.52, 3.4.24.53, 3.4.24.54, 3.4.24.6, 3.4.24.60, 3.4.24.61, 3.4.24.62, 3.4.24.63, 3.4.24.65, 3.4.24.66, 3.4.24.67, 3.4.24.69, 3.4.24.72, 3.4.24.73, 3.4.24.74, 3.4.24.78, 3.4.24.81, 3.4.24.83, 3.4.24.85, 3.4.25.1, 5.3.4.1
   protein polypeptide chain <-> a peptide  (intracellular)
   Genes: MetaCyc_GI71_695_MONOMER or MetaCyc_GI71_536_MONOMER or MetaCyc_GI71_694_MONOMER or MetaCyc_GI71_1161_MONOMER

362. MNXR61809_i, EC 3.4.24.57
   H2O + a O-sialoglycoprotein <-> a peptide  (intracellular)
   Genes: MetaCyc_GI71_653_MONOMER

363. MNXR61739_i, EC 3.4.11.1, 3.4.11.14, 3.4.11.16, 3.4.11.9, 3.4.16.5, 3.4.17.1, 3.4.17.18, 3.4.17.19
   H2O + a peptide <-> an L-amino acid + a peptide  (intracellular)
   Genes: MetaCyc_GI71_1061_MONOMER

364. MNXR61786_i, EC 3.4.21.89
   H2O + a peptide with a leader sequence <-> a leader sequence + a peptide  (intracellular)
   Genes: MetaCyc_GI71_749_MONOMER or MetaCyc_GI71_1090_MONOMER or MetaCyc_GI71_1101_MONOMER

365. MNXR23879_i, EC 4.2.1.59
   H2O + a trans tetradec-2-enoyl-[acp] <-> an (3R)-3-hydroxymyristoyl-[acp]  (intracellular)

366. L-Leucyl-tRNA:protein leucyltransferase, EC 2.3.2.6
   Leu-tRNA(Leu) + protein polypeptide chain <-> L-leucyl-protein + polynucleotide  (intracellular)
   Genes: MetaCyc_GI71_434_MONOMER

367. MNXR20621_i, EC 1.11.1.7
   2 H2O + 2 a phenoxyl radical of a phenolic donor <-> a phenolic donor + hydrogen peroxide  (intracellular)
   Genes: MetaCyc_GI71_286_MONOMER

368. MNXR22554_i, EC 3.5.3.1
   H(+) + urea + L-canaline <-> L-canavanine + H2O  (intracellular)
   Genes: MetaCyc_GI71_546_MONOMER

369. ATP:1,6-anhydro-N-acetylmuramate 6-phosphotransferase, EC 2.7.1.170
   H2O + 1,6-anhydro-N-acetyl-beta-muramate + ATP <-> H(+) + N-acetyl-beta-muramate 6-phosphate + ADP  (intracellular)
   Genes: MetaCyc_GI71_308_MONOMER

370. MNXR9193_i, EC 5.4.99.28
   a tRNA pseudouridine32 <-> a tRNA uridine32  (intracellular)
   Genes: MetaCyc_GI71_543_MONOMER

371. MNXR62606_i, EC 3.1.1.29
   H2O + Asn-tRNA(Asn) <-> 2 H(+) + L-asparagine zwitterion + tRNA(Asn)  (intracellular)

372. UDP-N-acetyl-D-mannosamine:N-acetyl-beta-D-glucosaminyldiphosphoundecaprenol beta-1,4-N-acetylmannosaminyltransferase, EC 2.4.1.187
   H(+) + UDP + N-acetyl-beta-D-mannosaminyl-(1->4)-N-acetyl-D-glucosaminyl undecaprenyl diphosphate <-> N-acetyl-D-glucosaminyldiphospho-ditrans,octacis-undecaprenol + UDP-N-acetyl-alpha-D-mannosamine  (intracellular)
   Genes: MetaCyc_GI71_798_MONOMER

373. MNXR9197_i, EC 5.4.99.20
   a 23S rRNA pseudouridine2457 <-> a 23S rRNA uridine2457  (intracellular)
   Genes: MetaCyc_GI71_543_MONOMER

374. MNXR21745_i, EC 5.4.99.24
   a 23S rRNA pseudouridine955/2504/2580 <-> a 23S rRNA uridine955/2504/2580  (intracellular)
   Genes: MetaCyc_GI71_543_MONOMER

375. MNXR9198_i, EC 5.4.99.21
   a 23S rRNA pseudouridine2604 <-> a uridine2604 in 23S rRNA  (intracellular)
   Genes: MetaCyc_GI71_543_MONOMER

376. MNXR21744_i, EC 5.4.99.23
   a 23S rRNA pseudouridine1911/1915/1917 <-> a 23S rRNA uridine1911/1915/1917  (intracellular)
   Genes: MetaCyc_GI71_543_MONOMER

377. MNXR63002_i
   2-Hydroxy-2,4-pentadienoate <-> (3Z)-2-oxopent-3-enoate  (intracellular)

378. MNXR24255_i
   beta-D-ribose <-> aldehydo-D-ribose  (intracellular)

379. MNXR20082_i, EC 3.2.2.7
   H2O + adenosine <-> adenine + aldehydo-D-ribose  (intracellular)

380. MNXR6175_i, EC 3.2.2.3
   H2O + uridine <-> uracil + aldehydo-D-ribose  (intracellular)

381. MNXR5507_i, EC 3.2.2.-
   H2O + cytidine <-> aldehydo-D-ribose + cytosine  (intracellular)

382. MNXR24137_i, EC 3.2.2.27
   uracil + an AP(apurinic or apyrimidinic) site created by glycosylic bond cleavage <-> a DNA with uracil  (intracellular)
   Genes: MetaCyc_GI71_1073_MONOMER

383. MNXR20037_i, EC 5.3.3.14
   a cis-Δ3-decenoyl-[acp] <-> a trans-Δ2-decenoyl-[acp]  (intracellular)

384. MNXR61623_i, EC 2.8.3.9
   acetoacetate + butanoyl-CoA <-> butyrate + acetoacetyl-CoA  (intracellular)

385. MNXR61702_i, EC 3.2.1.24
   A + alpha-D-mannose <-> H2O + alpha-D-mannoside  (intracellular)
   Genes: MetaCyc_GI71_687_MONOMER

386. 2-O-(6-phospho-alpha-D-mannosyl)-D-glycerate 6-phosphomannohydrolase, EC 3.2.1.170
   H2O + 2-O-(6-phospho-alpha-D-mannosyl)-D-glycerate <-> D-glycerate + D-mannopyranose 6-phosphate(2-)  (intracellular)
   Genes: MetaCyc_GI71_687_MONOMER

387. MNXR20567_i, EC 2.7.1.59
   H(+) + N-acetyl-D-glucosamine 6-phosphate + ADP <-> N-acetyl-beta-D-glucosamine + ATP  (intracellular)
   Genes: MetaCyc_GI71_195_MONOMER

388. MNXR61653_i, EC 3.1.26.11
   H2O + a tRNA precursor <-> mature tRNA + a single-stranded oligoribonucleotide  (intracellular)
   Genes: MetaCyc_GI71_1027_MONOMER

389. MNXR48354_i, EC 5.4.99.12
   a tRNA pseudouridine38-40 <-> a tRNA uridine38-40  (intracellular)
   Genes: MetaCyc_GI71_1020_MONOMER

390. MNXR11325_i, EC 2.7.8.26
   H(+) + GMP(3-) + adenosylcobalamin 5'-phosphate <-> adenosylcobinamide-GDP + alpha-ribazole 5'-phosphate(2-)  (intracellular)
   Genes: MetaCyc_GI71_1206_MONOMER

391. MNXR55552_i, EC 2.7.6.5
   H(+) + guanosine 3',5'-bis(diphosphate) + AMP <-> ATP + GDP(2-)  (intracellular)
   Genes: MetaCyc_GI71_60_MONOMER

392. MNXR54908_i
   H(+) + (S)-lactate + GTP <-> H(+) + (2S)-2-phospholactate + GDP(2-)  (intracellular)

393. MNXR63988_i, EC 1.17.4.-
   H2O + dGDP + an oxidized NrdH glutaredoxin-like protein <-> GDP(2-) + a reduced NrdH glutaredoxin-like protein  (intracellular)

394. MNXR63987_i, EC 1.17.4.-
   H2O + dADP + an oxidized NrdH glutaredoxin-like protein <-> ADP + a reduced NrdH glutaredoxin-like protein  (intracellular)

395. MNXR62119_i, EC 1.17.4.-
   CDP + an oxidized NrdH glutaredoxin-like protein <-> H2O + dCDP + a reduced NrdH glutaredoxin-like protein  (intracellular)

396. MNXR63986_i, EC 1.17.4.-
   UDP + a reduced NrdH glutaredoxin-like protein <-> H2O + dUDP + an oxidized NrdH glutaredoxin-like protein  (intracellular)

397. RXN-14063
   adenosylcobinamide + GTP <-> adenosylcobinamide phosphate(1-) + GDP(2-) + H(+)  (intracellular)
   Genes: MetaCyc_GI71_1116_MONOMER

398. MNXR61609_i, EC 2.7.1.156
   H(+) + a purine diphosphate + adenosylcobinamide phosphate(1-) <-> a purine triphosphate + adenosylcobinamide  (intracellular)
   Genes: MetaCyc_GI71_1116_MONOMER

399. MNXR61842_i, EC 6.3.1.10
   H(+) + adenosylcobinamide + ADP + phosphate <-> 1-amino-propan-2-ol + ATP + adenosylcobyrate  (intracellular)
   Genes: MetaCyc_GI71_984_MONOMER

400. MNXR37688_i, EC 6.2.1.26
   ADP + phosphate + 4-(2'-carboxyphenyl)-4-oxobutyryl-CoA <-> CoA + 2-succinatobenzoate + ATP  (intracellular)
   Genes: MetaCyc_GI71_1216_MONOMER

401. MNXR19663_i, EC 3.1.26.3
   RNase III mRNA processing substrate <-> RNase III processing product mRNA + 2 a single-stranded RNA  (intracellular)
   Genes: MetaCyc_GI71_350_MONOMER

402. MNXR19665_i, EC 3.1.26.5
   a tRNA precursor with a 5' extension and a short 3' extension <-> a single-stranded RNA + a tRNA precursor with a short 3' extension  (intracellular)
   Genes: MetaCyc_GI71_297_MONOMER

403. MNXR24308_i, EC 3.1.26.5
   a tRNA precursor with a 5' extension <-> a single-stranded RNA + an uncharged tRNA  (intracellular)

404. MNXR38000_i, EC 2.7.7.56
   ribonucleoside diphosphate + an uncharged tRNA <-> a tRNA precursor with a short 3' extension + phosphate  (intracellular)
   Genes: MetaCyc_GI71_647_MONOMER or MetaCyc_GI71_706_MONOMER

405. MNXR38002_i, EC 3.1.13.5
   a tRNA precursor with a short 3' extension <-> an uncharged tRNA + a nucleoside monophosphate  (intracellular)

406. RXN0-7023
   RNase R degradation substrate RNA: + H2O <-> a nucleoside monophosphate + a diribonucleotide:  (intracellular)
   Genes: MetaCyc_GI71_964_MONOMER

407. MNXR38001_i, EC 3.1.13.5
   a tRNA precursor with a 5' extension and a short 3' extension <-> a tRNA precursor with a 5' extension + a nucleoside monophosphate  (intracellular)

408. MNXR37999_i, EC 2.7.7.56
   ribonucleoside diphosphate + a tRNA precursor with a 5' extension <-> a tRNA precursor with a 5' extension and a short 3' extension + phosphate  (intracellular)
   Genes: MetaCyc_GI71_647_MONOMER or MetaCyc_GI71_706_MONOMER

409. MNXR24313_i, EC 3.1.26.12
   a polycistronic tRNA precursor <-> a tRNA precursor with a 5' extension and a short 3' extension + a polycistronic tRNA precursor  (intracellular)

410. MNXR37998_i, EC 3.1.13.1
   a tRNA precursor with a 5' extension and a long 3' trailer <-> a tRNA precursor with a 5' extension and a short 3' extension + a nucleoside monophosphate  (intracellular)
   Genes: MetaCyc_GI71_466_MONOMER

411. MNXR37944_i, EC 3.1.13.1
   a tRNA precursor with a 5' extension and a long 3' trailer <-> a tRNA precursor with a 5' extension + a nucleoside monophosphate  (intracellular)
   Genes: MetaCyc_GI71_1027_MONOMER

412. MNXR24306_i, EC 3.1.26.12
   a polycistronic tRNA precursor <-> a polycistronic tRNA precursor + a tRNA precursor with a 5' extension and a long 3' trailer  (intracellular)

413. MNXR63871_i
   ADP + single-stranded DNA + phosphate <-> a supercoiled duplex DNA + ATP  (intracellular)
   Genes: MetaCyc_GI71_656_MONOMER

414. MNXR20822_i, EC 2.3.1.-
   a (R)-3-hydroxycerotoyl-[acp] <-> a trans-hexacos-2-enoyl-[acp] + H2O  (intracellular)

415. MNXR63873_i, EC 2.7.7.-
   single-stranded DNA <-> a short RNA Segment  (intracellular)
   Genes: MetaCyc_GI71_1188_MONOMER

416. MNXR62102_i, EC 2.5.1.17
   ATP + cob(I)yrinate a,c-diamide <-> adenosylcob(III)yrinate a,c-diamide + triphosphate(4-)  (intracellular)
   Genes: MetaCyc_GI71_348_MONOMER

417. MNXR37951_i, EC 2.-.-.-
   H(+) + ADP + (heptosyl)2-Kdo2-lipid A <-> ADP-L-glycero-beta-D-manno-heptose + heptosyl-Kdo2-lipid A  (intracellular)
   Genes: MetaCyc_GI71_969_MONOMER

418. MNXR62226_i, EC 4.1.2.25
   glycolaldehyde + 2-amino-6-(hydroxymethyl)-7,8-dihydropteridin-4-ol <-> 7,8-dihydromonapterin  (intracellular)
   Genes: MetaCyc_GI71_323_MONOMER

419. MNXR61838_i, EC 5.99.1.3
   ATP + double-stranded DNA <-> a negatively supercoiled DNA + ADP + phosphate  (intracellular)
   Genes: MetaCyc_GI71_172_MONOMER or MetaCyc_GI71_317_MONOMER

420. MNXR20040_i, EC 5.99.1.2
   a negatively supercoiled DNA <-> a relaxed DNA  (intracellular)
   Genes: MetaCyc_GI71_285_MONOMER or MetaCyc_GI71_484_MONOMER

421. MNXR64180_i, EC 1.1.5.8
   a quinone + shikimate <-> a quinol + 3-Dehydroshikimate  (intracellular)
   Genes: MetaCyc_GI71_1179_MONOMER

422. MNXR19297_i, EC 1.5.99.9
   H(+) + an oxidized factor F420 + 5,10-methylenetetrahydromethanopterin(3-) <-> a reduced cofactor F420 + 5,10-(methanylylidene)tetrahydromethanopterin(2-)  (intracellular)

423. MNXR21150_i
   CoA + VC0771-MONOMER <-> CPLX-7944 + adenosine 3',5'-bisphosphate  (intracellular)
   Genes: MetaCyc_GI71_464_MONOMER

424. MNXR20334_i
   CoA + an apo aryl-carrier protein + APO-ENTB <-> ENTB-CPLX + a holo aryl-carrier protein + adenosine 3',5'-bisphosphate  (intracellular)
   Genes: MetaCyc_GI71_464_MONOMER

425. MNXR9199_i, EC 5.4.99.22
   a pseudouridine2605 in 23S rRNA <-> a 23S rRNA uridine2605  (intracellular)
   Genes: MetaCyc_GI71_543_MONOMER or MetaCyc_GI71_578_MONOMER

426. MNXR2316_i, EC 6.3.3.2
   (6R)-5,10-methenyltetrahydrofolate + ADP + phosphate <-> (6S)-5-formyltetrahydrofolate(2-) + ATP  (intracellular)

427. MNXR24139_i, EC 3.2.2.23
   an AP(apurinic or apyrimidinic) site created by glycosylic bond cleavage <-> a damaged DNA (purine or pyrimidine)  (intracellular)
   Genes: MetaCyc_GI71_283_MONOMER

428. MNXR20028_i, EC 4.2.99.18
   a 3'-terminal unsaturated sugar + a 5'-phosphopolynucleotide <-> a DNA containing abasic site  (intracellular)
   Genes: MetaCyc_GI71_283_MONOMER

429. MNXR24138_i, EC 4.2.99.18
   a DNA containing a apyrimidinic site <-> a damaged DNA pyrimidine  (intracellular)
   Genes: MetaCyc_GI71_283_MONOMER

430. MNXR20373_i, EC 2.7.1.6
   H(+) + alpha-D-galactose 1-phosphate(2-) + ADP <-> ATP + alpha-D-galactose  (intracellular)
   Genes: MetaCyc_GI71_1124_MONOMER

431. MNXR8754_i, EC 5.1.3.3, 5.1.3.-
   beta-D-galactose <-> alpha-D-galactose  (intracellular)

432. MNXR37313_i
   beta-D-glucose 1-phosphate(2-) <-> alpha-D-glucose 1-phosphate(2-)  (intracellular)

433. MNXR61973_i, EC 2.4.1.1
   limit dextrin + alpha-D-glucose 1-phosphate(2-) <-> glycogen + phosphate  (intracellular)

434. D-Glucose-1-phosphate phosphohydrolase, EC 3.1.3.10
   H2O + alpha-D-glucose 1-phosphate(2-) <-> D-glucopyranose + phosphate  (intracellular)

435. MNXR24544_i, EC 2.3.1.-
   a (R)-3-hydroxylignoceroyl-[acp] <-> a trans-tetracos-2-enoyl-[acp] + H2O  (intracellular)

436. MNXR24494_i, EC 2.3.1.-
   a (R)-3-hydroxyarachidoyl-[acp] <-> a trans-eicos-2-enoyl-[acp] + H2O  (intracellular)

437. MNXR49336_i, EC 5.2.1.8
   peptidylproline (ω = 180) <-> peptidylproline (ω = 0)  (intracellular)
   Genes: MetaCyc_GI71_447_MONOMER

438. MNXR63934_i, EC 1.3.5.3
   protoporphyrinogen(2-) + 3 a menaquinone <-> 3 a menaquinol + Protoporphyrin  (intracellular)

439. ATP:D-hexose 6-phosphotransferase, EC 2.7.1.1
   H(+) + D-hexose 6-phosphate + ADP <-> D-hexose + ATP  (intracellular)
   Genes: MetaCyc_GI71_217_MONOMER

440. MNXR19579_i, EC 2.7.13.3
   H(+) + a protein N-phospho-L-histidine + ADP <-> ATP + a [protein]-L-histidine  (intracellular)
   Genes: MetaCyc_GI71_449_MONOMER

441. MNXR9339_i, EC 3.1.3.73
   H2O + adenosylcobalamin 5'-phosphate <-> adenosylcobalamin + phosphate  (intracellular)

442. D-glycero-beta-D-manno-heptose-7-phosphate aldose-ketose-isomerase, EC 5.3.1.28
   sedoheptulose 7-phosphate(2-) <-> D-glycero-D-manno-heptose 7-phosphate  (intracellular)
   Genes: MetaCyc_GI71_820_MONOMER

443. BIOMASS_REACTION
   glycine + L-tyrosine zwitterion + L-aspartate(1-) + L-lysinium(1+) + L-threonine zwitterion + L-isoleucine zwitterion + L-leucine zwitterion + L-valine zwitterion + L-argininium(1+) + L-asparagine zwitterion + glutamate(1-) + L-glutamine zwitterion + L-proline + L-histidine zwitterion + L-alanine zwitterion + L-serine + L-cysteine zwitterion + L-methionine zwitterion + L-phenylalanine + L-tryptophan zwitterion + AMP + GMP(3-) + CMP + UMP(2-) + dAMP + dGMP(2-) + dCMP(2-) + dTMP + glycogen + ATP -> ADP + phosphate + biomass  (biomass)

444. MNXR63593_i, EC 1.11.1.7
   hydrogen peroxide + 2 Betanidin <-> betanidin quinone + 2 H2O + Betanidin  (intracellular)
   Genes: MetaCyc_GI71_286_MONOMER

445. MNXR49244_i, EC 1.1.5.-
   pyruvate + an electron-transfer-related quinol <-> an electron-transfer-related quinone + (R)-lactate  (intracellular)

446. MNXR49456_i
   7,7',9,9'-tetra-cis-lycopene + an electron-transfer-related quinol <-> an electron-transfer-related quinone + 7,9,9'-tri-cis-neurosporene  (intracellular)
   Genes: MetaCyc_GI71_99_MONOMER

447. MNXR49455_i
   9,9'-di-cis-zeta-carotene + an electron-transfer-related quinone <-> 7,9,9'-tri-cis-neurosporene + an electron-transfer-related quinol  (intracellular)
   Genes: MetaCyc_GI71_99_MONOMER

448. MNXR49572_i, EC 1.3.5.6
   9,9'-di-cis-zeta-carotene + 2 an electron-transfer-related quinone <-> 7,7',9,9'-tetra-cis-lycopene + 2 an electron-transfer-related quinol  (intracellular)
   Genes: MetaCyc_GI71_99_MONOMER

449. MNXR20651_i, EC 2.7.4.1
   ATP + long chain polyphosphate <-> long chain polyphosphate + ADP  (intracellular)
   Genes: MetaCyc_GI71_338_MONOMER